Organism: Arabidopsis thaliana
Source: MapMan bin assignment (PLAZA 5.0)

Genes assigned to this bin (5):
- AT5G17850 (Sodium/calcium exchanger family protein)
- CAX11 (cation exchanger 11)
- CAX7 (calcium exchanger 7)
- CAX9 (cation exchanger 9)
- CCX4 (cation calcium exchanger 4)

MapMan bin: Solute transport > carrier-mediated transport > CDF superfamily > CaCA family > cation:calcium cation exchanger (CCX)
Identifier: 24.2.9.1.2
Parent bin: Solute transport > carrier-mediated transport > CDF superfamily > CaCA family
